Biotin biosynthesis in Oceanospirillum sediminis

Class: Cofactor biosynthesis. Proteins placed by automatic annotation (unreviewed entries).

Sub-pathway: 7,8-diaminononanoate from 8-amino-7-oxononanoate (SAM route)
Step 1 of 1: adenosylmethionine--8-amino-7-oxononanoate transaminase (EC 2.6.1.62). Genes: bioA (H4O21_20265, A0A839IVH0)
  (8S)-8-amino-7-oxononanoate + S-adenosyl-L-methionine = S-adenosyl-4-methylsulfanyl-2-oxobutanoate + (7R,8S)-7,8-diammoniononanoate [RHEA:16861]

Sub-pathway: biotin from 7,8-diaminononanoate
Step 1 of 2: dethiobiotin synthase (EC 6.3.3.3). Genes: bioD (H4O21_03120, A0A839IM65)
  (7R,8S)-7,8-diammoniononanoate + CO2 + ATP = (4R,5S)-dethiobiotin + ADP + phosphate + 3 H(+) [RHEA:15805]
Step 2 of 2: biotin synthase (EC 2.8.1.6). Genes: bioB (H4O21_03100, A0A839IK87)
  (4R,5S)-dethiobiotin + (sulfur carrier)-SH + 2 reduced [2Fe-2S]-[ferredoxin] + 2 S-adenosyl-L-methionine = (sulfur carrier)-H + biotin + 2 5'-deoxyadenosine + 2 L-methionine + 2 oxidized [2Fe-2S]-[ferredoxin] [RHEA:22060]

Not placed at a step:
Member: malonyl-[acyl-carrier protein] O-methyltransferase (EC 2.1.1.197). Genes: bioC (H4O21_03115, A0A839IKX6)
  malonyl-[ACP] + S-adenosyl-L-methionine = malonyl-[ACP] methyl ester + S-adenosyl-L-homocysteine [RHEA:17105]
Member: 8-amino-7-oxononanoate synthase (EC 2.3.1.47). Genes: bioF (H4O21_03105, A0A839IMS0)
  6-carboxyhexanoyl-[ACP] + L-alanine + H(+) = (8S)-8-amino-7-oxononanoate + holo-[ACP] + CO2 [RHEA:42288]
